Glycolysis in Candidatus Undinarchaeum marinum

Class: Carbohydrate degradation. Proteins placed by automatic annotation (unreviewed entries).

Sub-pathway: D-glyceraldehyde 3-phosphate from glycerone phosphate
Step 1 of 1: triose-phosphate isomerase (EC 5.3.1.1). Genes: tpiA (H1011_01415, A0A832XHH7)
  D-glyceraldehyde 3-phosphate = dihydroxyacetone phosphate [RHEA:18585]

Sub-pathway: pyruvate from D-glyceraldehyde 3-phosphate
Step 1 of 5: glyceraldehyde-3-phosphate dehydrogenase (phosphorylating) (EC 1.2.1.12); glyceraldehyde-3-phosphate dehydrogenase (NAD(P)(+)) (phosphorylating) (EC 1.2.1.59). Genes: gap (H1011_01425, A0A832XL62)
  D-glyceraldehyde 3-phosphate + phosphate + NAD(+) = (2R)-3-phospho-glyceroyl phosphate + NADH + H(+) [RHEA:10300]
  D-glyceraldehyde 3-phosphate + phosphate + NADP(+) = (2R)-3-phospho-glyceroyl phosphate + NADPH + H(+) [RHEA:10296]
Step 2 of 5: phosphoglycerate kinase (EC 2.7.2.3). Genes: pgk (H1011_01420, A0A832XIM7)
  (2R)-3-phosphoglycerate + ATP = (2R)-3-phospho-glyceroyl phosphate + ADP [RHEA:14801]
Step 3 of 5: phosphoglycerate mutase (2,3-diphosphoglycerate-dependent) (EC 5.4.2.11); phosphoglycerate mutase (2,3-diphosphoglycerate-independent) (EC 5.4.2.12). Genes: gpmA (H1011_02520, A0A832X5A9)
  (2R)-2-phosphoglycerate = (2R)-3-phosphoglycerate [RHEA:15901]
Step 4 of 5: phosphopyruvate hydratase (EC 4.2.1.11). Genes: eno (H1011_00780, A0A832UY06)
  (2R)-2-phosphoglycerate = phosphoenolpyruvate + H2O [RHEA:10164]
